One subsystem of 9627 (GEMsforTrophicLevels), a genome-scale metabolic model of Vulpes vulpes: 13 reactions and 9 genes.

reaction | equation | compartment | EC | gene rule | PMID
Medium-Chain Acyl Coenzyme A Dehydrogenase | 4(R),8-dimethyl-nonanoyl-CoA + FAD -> 4(R),8-dimethyl-trans-2-nonenoyl-CoA + FADH2 | mitochondria | 1.3.8.7, 1.3.8.8 | ACADL or ACADM | 10407780, 9819701, 9469587
HMR_3523 | 4(R),8-dimethyl-trans-2-nonenoyl-CoA + H2O -> 3(S)-hydroxy-4(R),8-dimethyl-nonanoyl-CoA | mitochondria | 4.2.1.17 | ECHS1 and EHHADH and HADHA | 10407780, 9819701, 9469587
HMR_3524 | 3(S)-hydroxy-4(R),8-dimethyl-nonanoyl-CoA + NAD+ -> 3-oxo-4(R),8-dimethyl-nonanoyl-CoA + H+ + NADH | mitochondria | 1.1.1.35, 1.1.1.211 | HADHA and HADH and HSD17B10 | 10407780, 9819701, 9469587
HMR_3525 | 3-oxo-4(R),8-dimethyl-nonanoyl-CoA + CoA -> 2(R),6-dimethyl-heptanoyl-CoA + acetyl-CoA | mitochondria | 2.3.1.16, 1.1.1.211 | ACAA2 and HADHA | 10407780, 9819701, 9469587
HMR_3526 | 2(R),6-dimethyl-heptanoyl-CoA -> 2(S),6-dimethyl-heptanoyl-CoA | mitochondria | 5.1.99.4 | C1QTNF3 | 10407780, 9819701, 9469587
HMR_3527 | 2(S),6-dimethyl-heptanoyl-CoA + FAD -> 2,6-dimethyl-trans-2-heptenoyl-CoA + FADH2 | mitochondria | 1.3.8.7, 1.3.8.8 | ACADL or ACADM | 10407780, 9819701, 9469587
HMR_3528 | 2,6-dimethyl-trans-2-heptenoyl-CoA + H2O -> 3(S)-hydroxy-2(S),6-dimethyl-heptanoyl-CoA | mitochondria | 4.2.1.17 | ECHS1 and EHHADH and HADHA | 9469587, 10407780, 9819701
HMR_3529 | 3(S)-hydroxy-2(S),6-dimethyl-heptanoyl-CoA + NAD+ -> 3-oxo-(2S)-methylisocapryloyl-CoA + H+ + NADH | mitochondria | 1.1.1.35, 1.1.1.211 | HADHA and HADH and HSD17B10 | 10407780, 9819701, 9469587
HMR_3530 | 3-oxo-(2S)-methylisocapryloyl-CoA + CoA -> 4-methyl-pentanoyl-CoA + propanoyl-CoA | mitochondria | 2.3.1.16, 1.1.1.211 | ACAA2 and HADHA | 10407780, 9819701, 9469587
HMR_3531 | 4-methyl-pentanoyl-CoA + FAD -> 4-methyl-trans-2-pentenoyl-CoA + FADH2 | mitochondria | 1.3.8.7, 1.3.8.8 | ACADL or ACADM | 9469587, 9819701, 10407780
HMR_3532 | 4-methyl-trans-2-pentenoyl-CoA + H2O -> 3(S)-hydroxy-4-methyl-pentanoyl-CoA | mitochondria | 4.2.1.17 | ECHS1 and EHHADH and HADHA | 10407780, 9819701, 9469587
HMR_3533 | 3(S)-hydroxy-4-methyl-pentanoyl-CoA + NAD+ -> 3-oxo-4-methyl-pentanoyl-CoA + H+ + NADH | mitochondria | 1.1.1.35, 1.1.1.211 | HADHA and HADH and HSD17B10 | 10407780, 9819701, 9469587
HMR_3534 | 3-oxo-4-methyl-pentanoyl-CoA + CoA -> acetyl-CoA + isobutyryl-CoA | mitochondria | 2.3.1.16, 1.1.1.211 | ACAA2 and HADHA | 10407780, 9819701, 9469587

Subsystem: Beta oxidation of branched-chain fatty acids (mitochondrial)